Organism: Ananas comosus
Source: PineappleCyc enzyme list, placed on PMN pathways by enzyme name (computationally predicted pathway/genome database)

Steps:
1. H+ + L-citrulline + phosphate <=> L-ornithine + carbamoyl phosphate (EC 2.1.3.3)
   enzyme: ornithine carbamoyltransferase, encoded by Aco012775
2. carbamoyl phosphate + ADP <=> carbamate + ATP (EC 2.7.2)
   enzyme: carbamate kinase, encoded by Aco005858, Aco027278, Aco010178, Aco007091
3. carbamate + 2 H+ => CO2 + ammonium (EC 4.2.1.104; spontaneous)

Genes (5): Aco012775, Aco005858, Aco027278, Aco010178, Aco007091

Pathway name: L-citrulline degradation

Identifier: CITRULLINE-DEG-PWY
Pathway class: Other Amino Acid Degradation
Evidence in the reference record: computational

Summary (from the reference record of this pathway):
General background: The citrulline degradation pathway is widely distributed among prokaryotic organisms but occurs also in eukaryotic organisms, often associated with the degradation of arginine into citrulline (e.g. arginine degradation VI (arginase 2 pathway)). About the pathway: The enzymes of this pathway, as well as arginine deiminase, have also been found in Arabidopsis thaliana, and it was shown that Arabidopsis chloroplasts can metabolize arginine and citrulline all the way to CO2. However, since Arabidopsis rarely encounters exogenous citrulline, it is thought that in this organism the pathway may serve as a means for extracting nitrogen from endogenous sources [PMID 8278506]. Organisms that employ this pathway use the enzyme ornithine carbamoyltransferase to convert L-citrulline to L-ornithine and carbamoyl-phosphate. The latter is then broken into ammonia and CO2 in an ATP-forming reaction, catalyzed by the enzyme carbamate kinase. The ornithine carbamoyltransferase (OTC) has been identified from a T-DNA-tagged mutant of Arabidopsis and has been shown to be encoded by a gene that overlaps with another, unrelated gene (AUL1), one of the rare cases of gene convergence observed in Arabidopsis [PMID 10561504]. Ornithine carbamoyltransferase has also been cloned from other plant sources such as Pisum sativum [PMID 8914525] and Canavalia lineata [PMID 10987149] [PMID 11575720].
